Protein glycosylation in Zootermopsis nevadensis

Class: Protein modification. Proteins placed by automatic annotation (unreviewed entries).

Member: alpha-1,3-mannosyl-glycoprotein 2-beta-N-acetylglucosaminyltransferase (EC 2.4.1.101). Genes: L798_13717 (A0A067QSE6), L798_07861 (A0A067R3B2)
  N(4)-(alpha-D-Man-(1->3)-[alpha-D-Man-(1->3)-[alpha-D-Man-(1->6)]-alpha-D-Man-(1->6)]-beta-D-Man-(1->4)-beta-D-GlcNAc-(1->4)-beta-D-GlcNAc)-L-asparaginyl-[protein] (N-glucan mannose isomer 5A1,2) + UDP-N-acetyl-alpha-D-glucosamine = N(4)-{beta-D-GlcNAc-(1->2)-alpha-D-Man-(1->3)-[alpha-D-Man-(1->3)-[alpha-D-Man-(1->6)]-alpha-D-Man-(1->6)]-beta-D-Man-(1->4)-beta-D-GlcNAc-(1->4)-beta-D-GlcNAc}-L-asparaginyl-[protein] + UDP + H(+) [RHEA:11456]
Member: alpha-1,3-mannosyl-glycoprotein 2-beta-N-acetylglucosaminyltransferase (EC 2.4.1.101). Genes: L798_07855 (A0A067R313)
  N(4)-(alpha-D-Man-(1->3)-[alpha-D-Man-(1->3)-[alpha-D-Man-(1->6)]-alpha-D-Man-(1->6)]-beta-D-Man-(1->4)-beta-D-GlcNAc-(1->4)-beta-D-GlcNAc)-L-asparaginyl-[protein] (N-glucan mannose isomer 5A1,2) + UDP-N-acetyl-alpha-D-glucosamine = N(4)-{beta-D-GlcNAc-(1->2)-alpha-D-Man-(1->3)-[alpha-D-Man-(1->3)-[alpha-D-Man-(1->6)]-alpha-D-Man-(1->6)]-beta-D-Man-(1->4)-beta-D-GlcNAc-(1->4)-beta-D-GlcNAc}-L-asparaginyl-[protein] + UDP + H(+) [RHEA:11456]
  3-O-(alpha-D-mannosyl)-L-threonyl-[protein] + UDP-N-acetyl-alpha-D-glucosamine = 3-O-(N-acetyl-beta-D-glucosaminyl-(1->2)-alpha-D-mannosyl)-L-threonyl-[protein] + UDP + H(+) [RHEA:54128]
Member: alpha-1,6-mannosyl-glycoprotein 2-beta-N-acetylglucosaminyltransferase (EC 2.4.1.143). Genes: L798_11892 (A0A067R7L0)
  an N(4)-{beta-D-GlcNAc-(1->2)-alpha-D-Man-(1->3)-[alpha-D-Man-(1->6)]-beta-D-Man-(1->4)-beta-D-GlcNAc-(1->4)-beta-D-GlcNAc}-L-asparaginyl-[protein] + UDP-N-acetyl-alpha-D-glucosamine = N(4)-{beta-D-GlcNAc-(1->2)-alpha-D-Man-(1->3)-[beta-D-GlcNAc-(1->2)-alpha-D-Man-(1->6)]-beta-D-Man-(1->4)-beta-D-GlcNAc-(1->4)-beta-D-GlcNAc}-L-asparaginyl-[protein] + UDP + H(+) [RHEA:12941]
Member: glycoprotein 6-alpha-L-fucosyltransferase (EC 2.4.1.68). Genes: L798_02182 (A0A067RGX4)
  N(4)-{beta-D-GlcNAc-(1->2)-alpha-D-Man-(1->3)-[beta-D-GlcNAc-(1->2)-alpha-D-Man-(1->6)]-beta-D-Man-(1->4)-beta-D-GlcNAc-(1->4)-beta-D-GlcNAc}-L-asparaginyl-[protein] + GDP-beta-L-fucose = an N(4)-{beta-D-GlcNAc-(1->2)-alpha-D-Man-(1->3)-[beta-D-GlcNAc-(1->2)-alpha-D-Man-(1->6)]-beta-D-Man-(1->4)-beta-D-GlcNAc-(1->4)-[alpha-L-Fuc-(1->6)]-beta-D-GlcNAc}-L-asparaginyl-[protein] + GDP + H(+) [RHEA:12985]
Member: UDP-N-acetylglucosamine--dolichyl-phosphate N-acetylglucosaminephosphotransferase (EC 2.7.8.15). Genes: L798_07637 (A0A067RTU0)
  a di-trans,poly-cis-dolichyl phosphate + UDP-N-acetyl-alpha-D-glucosamine = an N-acetyl-alpha-D-glucosaminyl-diphospho-di-trans,poly-cis-dolichol + UMP [RHEA:13289]
Member: dolichyldiphosphatase (EC 3.6.1.43). Genes: L798_07096 (A0A067RH86)
  a di-trans,poly-cis-dolichyl diphosphate + H2O = a di-trans,poly-cis-dolichyl phosphate + phosphate + H(+) [RHEA:14385]
Member: xylosylprotein 4-beta-galactosyltransferase (EC 2.4.1.133). Genes: L798_11597 (A0A067QVV9)
  3-O-(beta-D-xylosyl)-L-seryl-[protein] + UDP-alpha-D-galactose = 3-O-(beta-D-galactosyl-(1->4)-beta-D-xylosyl)-L-seryl-[protein] + UDP + H(+) [RHEA:15297]
Member: dolichyl-phosphate-mannose--protein mannosyltransferase (EC 2.4.1.109). Genes: L798_07989 (A0A067QRN3), L798_03526 (A0A067RFK6)
  a di-trans,poly-cis-dolichyl beta-D-mannosyl phosphate + L-seryl-[protein] = 3-O-(alpha-D-mannosyl)-L-seryl-[protein] + a di-trans,poly-cis-dolichyl phosphate + H(+) [RHEA:17377]
  a di-trans,poly-cis-dolichyl beta-D-mannosyl phosphate + L-threonyl-[protein] = 3-O-(alpha-D-mannosyl)-L-threonyl-[protein] + a di-trans,poly-cis-dolichyl phosphate + H(+) [RHEA:53396]
Member: dolichyl-phosphate beta-D-mannosyltransferase (EC 2.4.1.83). Genes: L798_06711 (A0A067RTV5)
  a di-trans,poly-cis-dolichyl phosphate + GDP-alpha-D-mannose = a di-trans,poly-cis-dolichyl beta-D-mannosyl phosphate + GDP [RHEA:21184]
Member: dolichyl-diphosphooligosaccharide--protein glycotransferase (EC 2.4.99.18). Genes: L798_15279 (A0A067QZL7), L798_07840 (A0A067RGL4)
  a di-trans,poly-cis-dolichyl diphosphooligosaccharide + L-asparaginyl-[protein] = N(4)-(oligosaccharide-(1->4)-N-acetyl-beta-D-glucosaminyl-(1->4)-N-acetyl-beta-D-glucosaminyl)-L-asparaginyl-[protein] + a di-trans,poly-cis-dolichyl diphosphate + H(+) [RHEA:22980]
Member: galactosylgalactosylxylosylprotein 3-beta-glucuronosyltransferase (EC 2.4.1.135). Genes: L798_05934 (A0A067R8M4), L798_08052 (A0A067RD25), L798_04212 (A0A067RNG6)
  3-O-(beta-D-galactosyl-(1->3)-beta-D-galactosyl-(1->4)-beta-D-xylosyl)-L-seryl-[protein] + UDP-alpha-D-glucuronate = 3-O-(beta-D-GlcA-(1->3)-beta-D-Gal-(1->3)-beta-D-Gal-(1->4)-beta-D-Xyl)-L-seryl-[protein] + UDP + H(+) [RHEA:24168]
Member: GDP-Man:Man1GlcNAc2-PP-dolichol alpha-1,3-mannosyltransferase (EC 2.4.1.132); GDP-Man:Man2GlcNAc2-PP-dolichol alpha-1,6-mannosyltransferase (EC 2.4.1.257). Genes: L798_12734 (A0A067RS13)
  a beta-D-Man-(1->4)-beta-D-GlcNAc-(1->4)-alpha-D-GlcNAc-diphospho-di-trans,poly-cis-dolichol + GDP-alpha-D-mannose = an alpha-D-Man-(1->3)-beta-D-Man-(1->4)-beta-D-GlcNAc-(1->4)-alpha-D-GlcNAc-diphospho-di-trans,poly-cis-dolichol + GDP + H(+) [RHEA:29515]
  an alpha-D-Man-(1->3)-beta-D-Man-(1->4)-beta-D-GlcNAc-(1->4)-alpha-D-GlcNAc-diphospho-di-trans,poly-cis-dolichol + GDP-alpha-D-mannose = an alpha-D-Man-(1->3)-[alpha-D-Man-(1->6)]-beta-D-Man-(1->4)-beta-D-GlcNAc-(1->4)-alpha-D-GlcNAc-diphospho-di-trans,poly-cis-dolichol + GDP + H(+) [RHEA:29519]
Member: GDP-Man:Man3GlcNAc2-PP-dolichol alpha-1,2-mannosyltransferase (EC 2.4.1.131). Genes: L798_10355 (A0A067QZY2)
  an alpha-D-Man-(1->3)-[alpha-D-Man-(1->6)]-beta-D-Man-(1->4)-beta-D-GlcNAc-(1->4)-alpha-D-GlcNAc-diphospho-di-trans,poly-cis-dolichol + 2 GDP-alpha-D-mannose = an alpha-D-Man-(1->2)-alpha-D-Man-(1->2)-alpha-D-Man-(1->3)-[alpha-D-Man-(1->6)]-beta-D-Man-(1->4)-beta-D-GlcNAc-(1->4)-alpha-D-GlcNAc-diphospho-di-trans,poly-cis-dolichol + 2 GDP + 2 H(+) [RHEA:29523]
Member: dolichyl-P-Man:Man7GlcNAc2-PP-dolichol alpha-1,6-mannosyltransferase (EC 2.4.1.260). Genes: L798_07965 (A0A067RCB2)
  an alpha-D-Man-(1->2)-alpha-D-Man-(1->2)-alpha-D-Man-(1->3)-[alpha-D-Man-(1->2)-alpha-D-Man-(1->3)-alpha-D-Man-(1->6)]-beta-D-Man-(1->4)-beta-D-GlcNAc-(1->4)-alpha-D-GlcNAc-diphospho-di-trans,poly-cis-dolichol + a di-trans,poly-cis-dolichyl beta-D-mannosyl phosphate = an alpha-D-Man-(1->2)-alpha-D-Man-(1->2)-alpha-D-Man-(1->3)-[alpha-D-Man-(1->2)-alpha-D-Man-(1->3)-[alpha-D-Man-(1->6)]-alpha-D-Man-(1->6)]-beta-D-Man-(1->4)-beta-D-GlcNAc-(1->4)-alpha-D-GlcNAc-diphospho-di-trans,poly-cis-dolichol + a di-trans,poly-cis-dolichyl phosphate + H(+) [RHEA:29535]
Member. Genes: L798_11452 (A0A067QWW8), L798_11455 (A0A067R5Q9), L798_03130 (A0A067RNN6)
  3-O-[beta-D-Xyl-(1->4)-Rib-ol-P-Rib-ol-P-3-beta-D-GalNAc-(1->3)-beta-D-GlcNAc-(1->4)-(O-6-P-alpha-D-Man)]-Thr-[protein] + UDP-alpha-D-glucuronate = 3-O-[beta-D-GlcA-(1->3)-beta-D-Xyl-(1->4)-Rib-ol-P-Rib-ol-P-3-beta-D-GalNAc-(1->3)-beta-D-GlcNAc-(1->4)-(O-6-P-alpha-D-Man)]-Thr-[protein] + UDP + H(+) [RHEA:46860]
Member: polypeptide N-acetylgalactosaminyltransferase (EC 2.4.1.41). Genes: L798_03113 (A0A067QGM9), L798_06149 (A0A067RJP5)
  L-threonyl-[protein] + UDP-N-acetyl-alpha-D-galactosamine = a 3-O-[N-acetyl-alpha-D-galactosaminyl]-L-threonyl-[protein] + UDP + H(+) [RHEA:52424]
  L-seryl-[protein] + UDP-N-acetyl-alpha-D-galactosamine = a 3-O-[N-acetyl-alpha-D-galactosaminyl]-L-seryl-[protein] + UDP + H(+) [RHEA:23956]
Member: ditrans,polycis-polyprenyl diphosphate synthase [(2E,6E)-farnesyl diphosphate specific] (EC 2.5.1.87). Genes: L798_12758 (A0A067RFX1)
  n isopentenyl diphosphate + (2E,6E)-farnesyl diphosphate = a di-trans,poly-cis-polyprenyl diphosphate + n diphosphate [RHEA:53008]
Member: dolichyl-phosphate-mannose--protein mannosyltransferase (EC 2.4.1.109). Genes: L798_13556 (A0A067QTR3), L798_08407 (A0A067RE40), L798_07946 (A0A067RVV3)
  a di-trans,poly-cis-dolichyl beta-D-mannosyl phosphate + L-threonyl-[protein] = 3-O-(alpha-D-mannosyl)-L-threonyl-[protein] + a di-trans,poly-cis-dolichyl phosphate + H(+) [RHEA:53396]
  a di-trans,poly-cis-dolichyl beta-D-mannosyl phosphate + L-seryl-[protein] = 3-O-(alpha-D-mannosyl)-L-seryl-[protein] + a di-trans,poly-cis-dolichyl phosphate + H(+) [RHEA:17377]
Member. Genes: L798_01001 (A0A067RFT1)
  3-O-(alpha-D-mannosyl)-L-threonyl-[protein] + UDP-N-acetyl-alpha-D-glucosamine = 3-O-(N-acetyl-beta-D-glucosaminyl-(1->2)-alpha-D-mannosyl)-L-threonyl-[protein] + UDP + H(+) [RHEA:54128]
Member: peptide-O-fucosyltransferase (EC 2.4.1.221). Genes: L798_01815 (A0A067RR47)
  L-threonyl-[protein] + GDP-beta-L-fucose = 3-O-(alpha-L-fucosyl)-L-threonyl-[protein] + GDP + H(+) [RHEA:70491]
  L-seryl-[protein] + GDP-beta-L-fucose = 3-O-(alpha-L-fucosyl)-L-seryl-[protein] + GDP + H(+) [RHEA:63644]
Member: polyprenal reductase (EC 1.3.1.94). Genes: L798_11203 (A0A067R5L4)
  a di-trans,poly-cis-dolichal + NADP(+) = a di-trans,poly-cis-polyprenal + NADPH + H(+) [RHEA:80727]
Other members. Genes: L798_12943 (A0A067QE65), L798_15430 (A0A067QWL0), L798_12009 (A0A067QXX2), L798_10672 (A0A067QZM8), L798_09304 (A0A067R1I4), L798_14575 (A0A067R1M9), L798_08284 (A0A067R2D3), L798_09280 (A0A067R3U8), L798_09296 (A0A067R3V9), L798_13326 (A0A067R3Z7), L798_06952 (A0A067R4N5), L798_06817 (A0A067R555), L798_06423 (A0A067R6X2), L798_06138 (A0A067R7V4), L798_04610 (A0A067RA37), L798_01735 (A0A067RCJ2), L798_09099 (A0A067RD69), L798_04516 (A0A067RD92), L798_06452 (A0A067RF74), L798_09192 (A0A067RJ22), L798_02902 (A0A067RKU5), L798_02481 (A0A067RP41), L798_09219 (A0A067RSV6)
